One subsystem of AGORA2 Capnocytophaga granulosa ATCC 51502, a genome-scale metabolic model of Capnocytophaga granulosa ATCC 51502, version 2.01: 3 reactions and 3 genes.

- 6,7-dihydrobiopterin + proton + Nicotinamide adenine dinucleotide - reduced → Nicotinamide adenine dinucleotide + 5,6,7,8-tetrahydrobiopterin in the cytosol. 6, 7-Dihydropteridine Reductase (EC 1.5.1.34), encoded by g.32240.CDS.1606 or g.32240.CDS.1214.
- GTP + Water → 7,8-dihydroneopterin 3-triphosphate(4-) + Formate + proton in the cytosol. GTP Cyclohydrolase I (EC 3.5.4.16), encoded by 641143.3.1811_1.peg.
- 6,7-dihydrobiopterin + proton + Nicotinamide adenine dinucleotide phosphate - reduced → Nicotinamide adenine dinucleotide phosphate + 5,6,7,8-tetrahydrobiopterin in the cytosol. NADPH:6, 7-Dihydropteridine Oxidoreductase Ec:1.5.1.34, encoded by g.32240.CDS.1606 or g.32240.CDS.1214.

Genes: g.32240.CDS.1606, g.32240.CDS.1214, 641143.3.1811_1.peg

Subsystem: Tetrahydrobiopterin metabolism